RNA processing > RNA modification > acetylation > adaptor protein
Chenopodium quinoa, MapMan bin assignment (PLAZA 5.0)

Identifier: 16.5.9.2
Parent bin: RNA processing > RNA modification > acetylation

Genes assigned to this bin (2):
- AUR62039846
- LOC110736265 (uncharacterized LOC110736265)
